Glycine biosynthesis in Phenylobacterium deserti

Class: Amino-acid biosynthesis. Proteins placed by automatic annotation (unreviewed entries).

Sub-pathway: glycine from L-serine
Step 1 of 1: glycine hydroxymethyltransferase (EC 2.1.2.1). Genes: glyA (DJ018_12710, A0A328ACM8)
  (6R)-5,10-methylene-5,6,7,8-tetrahydrofolate + glycine + H2O = (6S)-5,6,7,8-tetrahydrofolate + L-serine [RHEA:15481]
